Lipid IV(A) biosynthesis in Scandinavium goeteborgense

Class: Glycolipid biosynthesis. Proteins placed by automatic annotation (unreviewed entries).

Sub-pathway: lipid IV(A) from (3R)-3-hydroxytetradecanoyl-[acyl-carrier-protein] and UDP-N-acetyl-alpha-D-glucosamine
Step 1 of 6: acyl-[acyl-carrier-protein]--UDP-N-acetylglucosamine O-acyltransferase (EC 2.3.1.129). Genes: lpxA (EC847_104307, A0A4R6ELJ6)
  a (3R)-hydroxyacyl-[ACP] + UDP-N-acetyl-alpha-D-glucosamine = a UDP-3-O-[(3R)-3-hydroxyacyl]-N-acetyl-alpha-D-glucosamine + holo-[ACP] [RHEA:67812]
Step 2 of 6: UDP-3-O-acyl-N-acetylglucosamine deacetylase (EC 3.5.1.108). Genes: lpxC (EC847_104226, A0A4V3BPP3)
  a UDP-3-O-[(3R)-3-hydroxyacyl]-N-acetyl-alpha-D-glucosamine + H2O = a UDP-3-O-[(3R)-3-hydroxyacyl]-alpha-D-glucosamine + acetate [RHEA:67816]
Step 3 of 6: UDP-3-O-(3-hydroxymyristoyl)glucosamine N-acyltransferase (EC 2.3.1.191). Genes: lpxD (EC847_104305, A0A4R6ENG8)
  a UDP-3-O-[(3R)-3-hydroxyacyl]-alpha-D-glucosamine + a (3R)-hydroxyacyl-[ACP] = a UDP-2-N,3-O-bis[(3R)-3-hydroxyacyl]-alpha-D-glucosamine + holo-[ACP] + H(+) [RHEA:53836]
  UDP-3-O-[(3R)-3-hydroxytetradecanoyl]-alpha-D-glucosamine + (3R)-hydroxytetradecanoyl-[ACP] = UDP-2-N,3-O-bis[(3R)-3-hydroxytetradecanoyl]-alpha-D-glucosamine + holo-[ACP] + H(+) [RHEA:17817]
Step 4 of 6: UDP-2,3-diacylglucosamine diphosphatase (EC 3.6.1.54). Genes: lpxH (EC847_11574, A0A4R6E6V0)
  UDP-2-N,3-O-bis[(3R)-3-hydroxytetradecanoyl]-alpha-D-glucosamine + H2O = 2-N,3-O-bis[(3R)-3-hydroxytetradecanoyl]-alpha-D-glucosaminyl 1-phosphate + UMP + 2 H(+) [RHEA:25213]
Step 5 of 6: lipid-A-disaccharide synthase (EC 2.4.1.182). Genes: lpxB (EC847_104308, A0A4V6PQV6)
  a lipid X + a UDP-2-N,3-O-bis[(3R)-3-hydroxyacyl]-alpha-D-glucosamine = a lipid A disaccharide + UDP + H(+) [RHEA:67828]
  2-N,3-O-bis[(3R)-3-hydroxytetradecanoyl]-alpha-D-glucosaminyl 1-phosphate + UDP-2-N,3-O-bis[(3R)-3-hydroxytetradecanoyl]-alpha-D-glucosamine = lipid A disaccharide (E. coli) + UDP + H(+) [RHEA:22668]
Step 6 of 6: tetraacyldisaccharide 4'-kinase (EC 2.7.1.130). Genes: lpxK (EC847_101600, A0A4R6EXV6)
  a lipid A disaccharide + ATP = a lipid IVA + ADP + H(+) [RHEA:67840]
